Chromatin organisation > post-translational histone modification > histone arginine methylation > TDRD3-TOP3B methyl-arginine reader complex > reader component TDRD3
Cardamine hirsuta, MapMan bin assignment (PLAZA 5.0)

Identifier: 12.3.4.3.1
Parent bin: Chromatin organisation > post-translational histone modification > histone arginine methylation > TDRD3-TOP3B methyl-arginine reader complex

Genes assigned to this bin (1):
- CARHR192900
